Quorum sensing - Paenibacillus sp. JDR-2
KEGG pathway pjd02024
Organism: Paenibacillus sp. JDR-2 (Prokaryotes > Bacteria > Bacilli > Paenibacillus)
Genes are placed on KEGG's reference pathway by orthology. The organism may not use every step.
Class: Cellular Processes > Cellular community - prokaryotes

Interactions and regulation (reference wiring, genes placed by orthology)
* Pjdr2_1032 [comP] activates Pjdr2_1033 [comA] by phosphorylation.
* Pjdr2_0138 [spo0F] activates Pjdr2_2318 [spo0A] by phosphorylation.
* Pjdr2_4410 [spo0B] activates Pjdr2_2318 [spo0A] by phosphorylation.

Genes
* Pjdr2_2610: RNA chaperone Hfq [K03666]
* Pjdr2_2417: anthranilate synthase component I [K01657; EC 4.1.3.27]
* Pjdr2_5953: phenazine biosynthesis protein PhzF family [K06998; EC 5.3.3.17]
* Pjdr2_2902: extracellular solute-binding protein family 1 [K02055]
* Pjdr2_2900: binding-protein-dependent transport systems inner membrane component [K02053]
* Pjdr2_2903: binding-protein-dependent transport systems inner membrane component [K02054]
* Pjdr2_2901: ABC transporter related [K02052]
* Pjdr2_3621: Extracellular ligand-binding receptor [K01999]
* Pjdr2_3620: inner-membrane translocator [K01997]
* Pjdr2_3619: ABC transporter related [K01995, K01998]
* Pjdr2_3618: ABC transporter related [K01996]
* Pjdr2_5534: S-layer domain protein [K20276]
* Pjdr2_3565: S-layer domain protein [K20276]
* Pjdr2_0698: outer membrane adhesin like proteiin [K20276]
* Pjdr2_0197: S-layer domain protein [K20276]
* Pjdr2_0492: AMP-dependent synthetase and ligase [K01897; EC 6.2.1.3]
* Pjdr2_5494: putative transcriptional regulator, Crp/Fnr family [K10914]
* Pjdr2_5321: GTP cyclohydrolase II [K01497; EC 3.5.4.25]
* Pjdr2_1365: GTP cyclohydrolase II [K01497; EC 3.5.4.25]
* Pjdr2_2349: riboflavin biosynthesis protein RibD [K11752; EC 3.5.4.26, 1.1.1.193]
* Pjdr2_2949: protein of unknown function DUF606 [K09936]
* Pjdr2_2951: protein of unknown function DUF606 [K09936]
* Pjdr2_1574: Accessory gene regulator B [K07813]
* Pjdr2_5833: extracellular solute-binding protein family 5 [K15580]
* Pjdr2_5832: binding-protein-dependent transport systems inner membrane component [K15581]
* Pjdr2_5831: binding-protein-dependent transport systems inner membrane component [K15582]
* Pjdr2_5830: oligopeptide/dipeptide ABC transporter, ATPase subunit [K15583]
* Pjdr2_5829: oligopeptide/dipeptide ABC transporter, ATPase subunit [K10823]
* Pjdr2_4156: extracellular solute-binding protein family 5 [K02035]
* Pjdr2_5222: extracellular solute-binding protein family 5 [K02035]
* Pjdr2_0265: extracellular solute-binding protein family 5 [K02035]
* Pjdr2_4828: extracellular solute-binding protein family 5 [K02035]
* Pjdr2_3723: extracellular solute-binding protein family 5 [K02035]
* Pjdr2_0752: extracellular solute-binding protein family 5 [K02035]
* Pjdr2_4155: binding-protein-dependent transport systems inner membrane component [K02033]
* Pjdr2_5221: binding-protein-dependent transport systems inner membrane component [K02033]
* Pjdr2_0264: binding-protein-dependent transport systems inner membrane component [K02033]
* Pjdr2_4827: binding-protein-dependent transport systems inner membrane component [K02033]
* Pjdr2_3722: binding-protein-dependent transport systems inner membrane component [K02033]
* Pjdr2_4154: binding-protein-dependent transport systems inner membrane component [K02034]
* Pjdr2_5220: binding-protein-dependent transport systems inner membrane component [K02034]
* Pjdr2_0263: binding-protein-dependent transport systems inner membrane component [K02034]
* Pjdr2_4826: binding-protein-dependent transport systems inner membrane component [K02034]
* Pjdr2_3721: binding-protein-dependent transport systems inner membrane component [K02034]
* Pjdr2_4153: oligopeptide/dipeptide ABC transporter, ATPase subunit [K02031]
* Pjdr2_3720: oligopeptide/dipeptide ABC transporter, ATPase subunit [K02031]
* Pjdr2_4825: oligopeptide/dipeptide ABC transporter, ATPase subunit [K02031]
* Pjdr2_0262: oligopeptide/dipeptide ABC transporter, ATPase subunit [K02031]
* Pjdr2_5219: oligopeptide/dipeptide ABC transporter, ATPase subunit [K02031]
* Pjdr2_4824: oligopeptide/dipeptide ABC transporter, ATPase subunit [K02032]
* Pjdr2_0261: ABC transporter related [K02032]
* Pjdr2_6289: 60 kDa inner membrane insertion protein [K03217]
* Pjdr2_5925: 60 kDa inner membrane insertion protein [K03217]
* Pjdr2_1029: Polyprenyl synthetase [K02251]
* Pjdr2_1032: histidine kinase [K07680; EC 2.7.13.3]
* Pjdr2_1033: two component transcriptional regulator, LuxR family [K07691]
* Pjdr2_5698: preprotein translocase, SecE subunit [K03073]
* Pjdr2_0182: preprotein translocase, SecG subunit [K03075]
* Pjdr2_5660: preprotein translocase, SecY subunit [K03076]
* Pjdr2_4395: preprotein translocase, YajC subunit [K03210]
* Pjdr2_5746: preprotein translocase, SecA subunit [K03070; EC 7.4.2.8]
* Pjdr2_3486: signal recognition particle-docking protein FtsY [K03110]
* Pjdr2_3484: signal recognition particle protein [K03106; EC 3.6.5.4]
* Pjdr2_5772: two component transcriptional regulator, LuxR family [K07692]
* Pjdr2_0138: response regulator receiver protein [K02490]
* Pjdr2_4410: hypothetical protein [K06375; EC 2.7.-.-]
* Pjdr2_2318: sporulation transcriptional activator Spo0A [K07699]
